A KEGG organism pathway
Organism: Citrobacter telavivensis (Prokaryotes > Bacteria > Enterobacteria > Citrobacter)
The steps and any description are KEGG's general ones. This genome's genes are matched to them by orthology.

Genes
* cysE (GBC03_03675): serine O-acetyltransferase [K00640; EC 2.3.1.30]
* wecA (GBC03_04770): UDP-N-acetylglucosamine--undecaprenyl-phosphate N-acetylglucosaminephosphotransferase [K02851; EC 2.7.8.33, 2.7.8.35]
* rffM (GBC03_04825): lipopolysaccharide N-acetylmannosaminouronosyltransferase [K02852; EC 2.4.1.180]
* wcaI (GBC03_13975): putative colanic acid biosynthesis glycosyltransferase WcaI [K03208]
* wcaJ (GBC03_13990): undecaprenyl-phosphate glucose phosphotransferase [K03606; EC 2.7.8.31]
* wcaF (GBC03_13955): putative colanic acid biosynthesis acetyltransferase WcaF [K03818; EC 2.3.1.-]
* wcaB (GBC03_13935): putative colanic acid biosynthesis acetyltransferase WcaB [K03819; EC 2.3.1.-]
* GBC03_04815: TDP-N-acetylfucosamine:lipid II N-acetylfucosaminyltransferase [K12582; EC 2.4.1.325]
* wcaE (GBC03_13950): colanic acid biosynthesis glycosyltransferase WcaE [K13683; EC 2.4.-.-]
* wcaC (GBC03_13940): colanic acid biosynthesis glycosyltransferase WcaC [K13684; EC 2.4.-.-]
* wcaL (GBC03_14005): colanic acid biosynthesis glycosyltransferase WcaL [K16703; EC 2.4.-.-]
* wcaK (GBC03_14000): colanic acid/amylovoran biosynthesis protein WcaK/AmsJ [K16710]
* wcaA (GBC03_13930): putative colanic acid biosynthesis glycosyltransferase WcaA [K25875]

The pathway described above: Exopolysaccharide biosynthesis - Citrobacter telavivensis
KEGG pathway ctel00543
Class: Metabolism > Glycan biosynthesis and metabolism
